Valine, leucine, and isoleucine metabolism in Roseburia inulinivorans ERR1022345
Subsystem of AGORA2 Roseburia inulinivorans ERR1022345, a genome-scale metabolic model of Roseburia inulinivorans ERR1022345, version 2.01. It holds 24 reactions and 14 genes.

1. (R)-2,3-Dihydroxy-3-methylpentanoate:NADP+ oxidoreductase, EC 1.1.1.86
   (R)-2,3-Dihydroxy-3-methylpentanoate + NADP+ <-> (R)-3-Hydroxy-3-methyl-2-oxopentanoate + H+ + NADPH  (cytosol)
   Genes: ERR1022345.contigs.RAST.CDS.3437

2. (S)-2-Aceto-2-hydroxybutanoate isomerase, EC 1.1.1.86, 5.4.99.3
   (S)-2-Aceto-2-hydroxybutanoate <-> (R)-3-Hydroxy-3-methyl-2-oxopentanoate  (cytosol)
   Genes: ERR1022345.contigs.RAST.CDS.3437

3. acyl-CoA dehydrogenase (Isobutiryl-CoA), EC 1.3.8.1
   2 isobutyryl-CoA(4-) + O2 -> 2 2-Methylprop-2-enoyl-CoA + 2 H2O  (cytosol)
   Genes: ERR1022345.contigs.RAST.CDS.1609

4. dihydroxy-acid dehydratase (2,3-dihydroxy-3-methylbutanoate), EC 4.2.1.9
   (R)-2,3-Dihydroxy-3-methylbutanoate -> 3-methyl-2-oxobutanoate + H2O  (cytosol)
   Genes: ERR1022345.contigs.RAST.CDS.3337

5. 3-methyl-2-oxobutanoate synthase, EC 2.3.3.13, 4.1.3.12
   3-Carboxy-3-hydroxy-4-methylpentanoate + CoA + H+ <-> 3-methyl-2-oxobutanoate + Acetyl-CoA + H2O  (cytosol)
   Genes: ERR1022345.contigs.RAST.CDS.510

6. Valine Transaminase, EC 2.6.1.42, 2.6.1.6
   2-Oxoglutarate + L-valine <-> 3-methyl-2-oxobutanoate + L-glutamate  (cytosol)
   Genes: ERR1022345.contigs.RAST.CDS.1005

7. Isoleucine Transaminase, EC 2.6.1.42
   2-Oxoglutarate + L-isoleucine <-> 3-methyl-2-oxopentanoate + L-glutamate  (cytosol)
   Genes: ERR1022345.contigs.RAST.CDS.1005

8. 2-oxoisovalerate dehydrogenase (acylating; 3-methyl-2-oxopentanoate), EC 1.2.1.25
   3-methyl-2-oxopentanoate + CoA + NAD+ -> 2-methylbutanoyl-CoA(4-) + CO2 + NADH  (cytosol)

9. (S)-2-methylbutanoyl-CoA:oxygen 2,3-oxidoreductase, EC 1.3.8.1
   2 2-methylbutanoyl-CoA(4-) + O2 -> 2 2-methylcrotonoyl-CoA(4-) + 2 H2O  (cytosol)
   Genes: ERR1022345.contigs.RAST.CDS.1609

10. Leucine Transaminase, EC 2.6.1.42, 2.6.1.6, 2.6.1.67
   2-Oxoglutarate + L-leucine <-> 4-methyl-2-oxopentanoate + L-glutamate  (cytosol)
   Genes: ERR1022345.contigs.RAST.CDS.1005

11. 2-oxoisovalerate dehydrogenase (acylating; 4-methyl-2-oxopentaoate), EC 1.2.1.25
   4-methyl-2-oxopentanoate + CoA + NAD+ <-> CO2 + Isovaleryl-CoA + NADH  (cytosol)

12. Dihydroxy-acid dehydratase (2,3-dihydroxy-3-methylpentanoate), EC 4.2.1.9
   (R)-2,3-Dihydroxy-3-methylpentanoate -> 3-methyl-2-oxopentanoate + H2O  (cytosol)
   Genes: ERR1022345.contigs.RAST.CDS.3337

13. 3 hydroxyisobutyrate dehydrogenase, EC 1.1.1.31
   3-hydroxy-2-methylpropanoate + NAD+ -> 2-methyl-3-oxopropanoate + H+ + NADH  (cytosol)
   Genes: ERR1022345.contigs.RAST.CDS.1610

14. 3-isopropylmalate dehydrogenase (EC 1.1.1.85)
   3-Carboxy-2-hydroxy-4-methylpentanoate + NAD+ <-> 3-Carboxy-4-methyl-2-oxopentanoate + H+ + NADH  (cytosol)
   Genes: ERR1022345.contigs.RAST.CDS.3336

15. 3-isopropylmalate dehydratase, EC 4.2.1.33
   3-Carboxy-2-hydroxy-4-methylpentanoate <-> 2-Isopropylmaleate + H2O  (cytosol)
   Genes: ERR1022345.contigs.RAST.CDS.2479 or ERR1022345.contigs.RAST.CDS.2480 or (ERR1022345.contigs.RAST.CDS.2479 and ERR1022345.contigs.RAST.CDS.2480)

16. 2-isopropylmalate hydratase, EC 4.2.1.33
   2-Isopropylmaleate + H2O <-> 3-Carboxy-3-hydroxy-4-methylpentanoate  (cytosol)
   Genes: ERR1022345.contigs.RAST.CDS.2479 or ERR1022345.contigs.RAST.CDS.2480 or (ERR1022345.contigs.RAST.CDS.2480 and ERR1022345.contigs.RAST.CDS.2479)

17. ketol-acid reductoisomerase (2,3-dihydroxy-3-methylbutanoate), EC 1.1.1.86
   (R)-2,3-Dihydroxy-3-methylbutanoate + NADP+ <-> (S)-2-Acetolactate + H+ + NADPH  (cytosol)
   Genes: ERR1022345.contigs.RAST.CDS.3437

18. 2-Acetolactate pyruvate-lyase (carboxylating), EC 2.2.1.6
   (S)-2-Acetolactate + Thiamine diphosphate <-> Hydroxy ethyl Thiamin diphosphate + Pyruvate  (cytosol)
   Genes: (ERR1022345.contigs.RAST.CDS.644 or ERR1022345.contigs.RAST.CDS.3436) and (ERR1022345.contigs.RAST.CDS.645 or ERR1022345.contigs.RAST.CDS.3338)

19. (S)-2-Aceto-2-hydroxybutanoate pyruvate-lyase (carboxylating), EC 2.2.1.6
   2-Oxobutanoate + Hydroxy ethyl Thiamin diphosphate <-> (S)-2-Aceto-2-hydroxybutanoate + Thiamine diphosphate  (cytosol)
   Genes: (ERR1022345.contigs.RAST.CDS.3436 or ERR1022345.contigs.RAST.CDS.644) and (ERR1022345.contigs.RAST.CDS.3338 or ERR1022345.contigs.RAST.CDS.645)

20. pyruvatethiamin diphosphate acetaldehydetransferase, EC 2.2.1.6
   H+ + Pyruvate + Thiamine diphosphate -> CO2 + Hydroxy ethyl Thiamin diphosphate  (cytosol)
   Genes: (ERR1022345.contigs.RAST.CDS.3436 or ERR1022345.contigs.RAST.CDS.644) and (ERR1022345.contigs.RAST.CDS.3338 or ERR1022345.contigs.RAST.CDS.645)

21. (S)-2-Acetolactate isomerase, EC 5.4.99.3, 1.1.1.86
   (S)-2-Acetolactate <-> 2-Oxo-3-hydroxyisovalerate  (cytosol)
   Genes: ERR1022345.contigs.RAST.CDS.3437

22. ketol-acid reductoisomerase (2,3-dihydroxy-3-methylbutanoate), EC 1.1.1.86
   (R)-2,3-Dihydroxy-3-methylbutanoate + NADP+ <-> 2-Oxo-3-hydroxyisovalerate + H+ + NADPH  (cytosol)
   Genes: ERR1022345.contigs.RAST.CDS.3437

23. 2-Methylacetyl-CoA thiolase, EC 2.3.1.16
   2-methylacetoacetyl-CoA(4-) + CoA -> Acetyl-CoA + Propanoyl-CoA  (cytosol)
   Genes: ERR1022345.contigs.RAST.CDS.1611

24. methylmalonate-semialdehyde dehydrogenase (propanol), EC 1.2.1.27
   CoA + NAD+ + Propanal -> H+ + NADH + Propanoyl-CoA  (cytosol)

Genes: ERR1022345.contigs.RAST.CDS.3437, ERR1022345.contigs.RAST.CDS.510, ERR1022345.contigs.RAST.CDS.3436, ERR1022345.contigs.RAST.CDS.644, ERR1022345.contigs.RAST.CDS.3338, ERR1022345.contigs.RAST.CDS.645, ERR1022345.contigs.RAST.CDS.1609, ERR1022345.contigs.RAST.CDS.3337, ERR1022345.contigs.RAST.CDS.1610, ERR1022345.contigs.RAST.CDS.1005, ERR1022345.contigs.RAST.CDS.3336, ERR1022345.contigs.RAST.CDS.2479, ERR1022345.contigs.RAST.CDS.2480, ERR1022345.contigs.RAST.CDS.1611